EMBL GEMs Algibacter lectus DSM 15365: Glutamate metabolism
Organism: Algibacter lectus DSM 15365
6 reactions and 9 genes.
The model file names no subsystems; reactions are grouped by the subsystem or pathway that their identifiers have in BiGG, VMH, KEGG or MetaCyc, so a group may be only a fragment of its pathway.

1. Glutaminase (GLUNpp), EC 6.3.5.5
   L-Glutamine + H2O -> L-Glutamate + Ammonium  (periplasm)
   Genes: WP_042496541.1

2. Glutamine synthetase (GLNS), EC 6.3.1.2
   ATP + L-Glutamate + Ammonium -> ADP + L-Glutamine + H+ + Phosphate  (cytosol)
   Genes: DFQ06_RS07375 [WP_042497348_1] or DFQ06_RS07370 [WP_042503045_1]

3. Glutaminase (GLUN), EC 6.3.5.5
   L-Glutamine + H2O -> L-Glutamate + Ammonium  (cytosol)
   Genes: WP_074935808.1

4. Glutamate dehydrogenase  NAD (GLUDxi), EC 1.4.1.4
   L-Glutamate + H2O + NAD+ -> 2-Oxoglutarate + H+ + NADH + Ammonium  (cytosol)
   Genes: WP_074939138.1

5. Glutamate dehydrogenase (NADP) (GLUDy), EC 1.4.1.4
   L-Glutamate + H2O + NADP+ <-> 2-Oxoglutarate + H+ + NADPH + Ammonium  (cytosol)
   Genes: DFQ06_RS18005 [WP_042505154_1] or gdhA [WP_074937475_1]

6. Glutamate synthase (NADPH) (GLUSy), EC 1.4.1.13
   2-Oxoglutarate + L-Glutamine + H+ + NADPH -> 2 L-Glutamate + NADP+  (cytosol)
   Genes: WP_074936837.1 and WP_074937170.1

Genes: DFQ06_RS07375, DFQ06_RS07370, WP_074939138.1, DFQ06_RS18005, gdhA, WP_074935808.1, WP_042496541.1, WP_074936837.1, WP_074937170.1